Organism: Kibdelosporangium phytohabitans KLBMP1111, genome GCF_001302585.1 (Actinomycetota); 5 of 12 orthologous groups of one pathway present.

- CpaB, Flp/Tad pilus assembly protein CpaB/RcpC (COG3745): AOZ06_RS05530 (WP_054288432.1, 204 aa)
- CpaF, Flp/Tad pilus assembly ATPase CpaF/TadA (COG4962): AOZ06_RS01835 (WP_054287805.1, 384 aa)
- TadB, Flp/Tad pilus assembly platform protein TadB (COG4965): AOZ06_RS01840 (WP_054287806.1, 259 aa)
- TadC, Flp/Tad pilus assembly platform protein TadC (COG2064): AOZ06_RS01845 (WP_063809940.1, 234 aa)
- TadD, Flp/Tad pilus assembly pilotin TadD, contains TPR repeats (COG5010): AOZ06_RS14305 (WP_054289842.1, 744 aa)
Not found in this genome: CpaA (COG4960), CpaC (COG4964), CpaE (COG4963), Flp (COG3847), RcpB (COG6008), TadE (COG4961), TadF (COG6007)

Pathway or system: Flp/Tad pili.
